EMBL GEMs Desulfovibrio magneticus RS 1: Amino Acid Metabolism
Organism: Desulfovibrio magneticus RS 1
10 reactions and 9 genes.
The model file names no subsystems; reactions are grouped by the subsystem or pathway that their identifiers have in BiGG, VMH, KEGG or MetaCyc, so a group may be only a fragment of its pathway.

1. L-alanine dehydrogenase (ALAD_L), EC 1.4.1.1
   L-Alanine + H2O + Nicotinamide adenine dinucleotide => H+ + Nicotinamide adenine dinucleotide - reduced + Ammonium + Pyruvate  (cytosol)
   Genes: WP_015863170.1

2. Citramalate synthase (CITMS)
   Acetyl-CoA + H2O + Pyruvate => Coenzyme A + H+ + Citramalate  (cytosol)
   Genes: WP_015860478.1

3. Citramalate dehydratase (CITCIa)
   Citramalate <=> H2O + Citraconate  (cytosol)

4. 3-methylmalate hydratase (CITCIb), EC 4.2.1.35
   H2O + Citraconate <=> D-erythro-3-Methylmalate  (cytosol)

5. 3-methylmalate dehydrogenase (3MMD), EC 1.1.1
   Nicotinamide adenine dinucleotide + D-erythro-3-Methylmalate => H+ + Nicotinamide adenine dinucleotide - reduced + 2-methyl-3-oxosuccinate  (cytosol)
   Genes: WP_015860297.1

6. 2-methyl-3-oxosuccinate decarboxylation (MOSDC), EC 4.1.1.3
   H+ + 2-methyl-3-oxosuccinate => 2-Oxobutanoate + CO2  (cytosol)
   Genes: none (spontaneous)

7. Phenylacetate-CoA ligase (hydroxyphenylacetate) (PACCOAL2), EC 6.2.1.-
   ATP + Coenzyme A + 4-Hydroxyphenylacetate => AMP + Diphosphate + 4 Hydroxyphenylacetyl CoA C29H42N7O18P3S  (cytosol)
   Genes: WP_012750083.1 or WP_012750468.1 or WP_015859852.1 or WP_015861213.1

8. Phenylacetate-CoA ligase (indoleacetate) (PACCOAL3)
   ATP + Coenzyme A + Indole 3 acetate => AMP + Diphosphate + S-2-(indol-3-yl)acetyl-CoA  (cytosol)
   Genes: WP_012750083.1 or WP_012750468.1 or WP_015859852.1 or WP_015861213.1

9. PUTA3, EC 1.2.1.88
   L-Glutamate 5-semialdehyde + H2O + Nicotinamide adenine dinucleotide => L-Glutamate + 2 H+ + Nicotinamide adenine dinucleotide - reduced  (cytosol)
   Genes: WP_052279041.1

10. Ornithine transacetylase (ORNTAC), EC 2.3.1.35
   N2-Acetyl-L-ornithine + L-Glutamate <=> N-Acetyl-L-glutamate + Ornithine  (cytosol)
   Genes: WP_015862567.1